# Polycomb repressive complex - Sinocyclocheilus grahami (golden-line barbel)
KEGG pathway sgh03083
Organism: Sinocyclocheilus grahami (golden-line barbel) (Eukaryotes > Animals > Fishes > Cypriniformes)
Genes are placed on KEGG's reference pathway by orthology. The organism may not use every step.
Class: Genetic Information Processing > Chromosome

Genes:
skp1 (107603266): S-phase kinase-associated protein 1 isoform X1 [K03094]
107584313: casein kinase II subunit beta [K03115]
107595585: casein kinase II subunit beta [K03115]
max (107549084): protein max isoform X1 [K04453]
max (107602050): protein max [K04453]
107553628: CREB-binding protein-like [K04498; EC 2.3.1.48]
107554018: histone acetyltransferase p300-like [K04498; EC 2.3.1.48]
107566050: CREB-binding protein-like [K04498; EC 2.3.1.48]
crebbpa (107566670): CREB-binding protein-like isoform X1 [K04498; EC 2.3.1.48]
107583302: histone acetyltransferase p300-like [K04498; EC 2.3.1.48]
107584175: histone acetyltransferase p300-like [K04498; EC 2.3.1.48]
107601576: CREB-binding protein-like [K04498; EC 2.3.1.48]
107602282: histone acetyltransferase p300-like [K04498; EC 2.3.1.48]
tfdp1b (107573442): transcription factor Dp-1-like [K04683]
107595816: transcription factor Dp-1-like [K04683]
107597491: transcription factor Dp-1-like [K04683]
107562876: probable histone deacetylase 1-B isoform X1 [K06067; EC 3.5.1.98]
107576062: probable histone deacetylase 1-B [K06067; EC 3.5.1.98]
107584281: probable histone deacetylase 1-B isoform X1 [K06067; EC 3.5.1.98]
107553913: ubiquitin-conjugating enzyme E2 D4-like [K06689; EC 2.3.2.23]
ube2d4 (107556230): ubiquitin-conjugating enzyme E2 D4 [K06689; EC 2.3.2.23]
107559289: ubiquitin-conjugating enzyme E2 D2 [K06689; EC 2.3.2.23]
107563169: ubiquitin-conjugating enzyme E2 D4 [K06689; EC 2.3.2.23]
107569418: ubiquitin-conjugating enzyme E2 D2-like [K06689; EC 2.3.2.23]
107583697: ubiquitin-conjugating enzyme E2 D4-like [K06689; EC 2.3.2.23]
107585246: ubiquitin-conjugating enzyme E2 D2-like isoform X1 [K06689; EC 2.3.2.23]
107587054: ubiquitin-conjugating enzyme E2 D2-like [K06689; EC 2.3.2.23]
ube2d2 (107589096): ubiquitin-conjugating enzyme E2 D2 isoform X1 [K06689; EC 2.3.2.23]
ube2d1b (107593498): ubiquitin-conjugating enzyme E2 D4-like [K06689; EC 2.3.2.23]
107595736: ubiquitin-conjugating enzyme E2 D2-like [K06689; EC 2.3.2.23]
107596568: ubiquitin-conjugating enzyme E2 D4-like isoform X1 [K06689; EC 2.3.2.23]
bap1 (107579198): ubiquitin carboxyl-terminal hydrolase BAP1 [K08588; EC 3.4.19.12]
107586981: ubiquitin carboxyl-terminal hydrolase BAP1-like [K08588; EC 3.4.19.12]
107563376: transcriptional repressor protein YY1-like isoform X1 [K09201]
107564321: transcriptional repressor protein YY1-like isoform X1 [K09201]
107574800: transcriptional repressor protein YY1-like [K09201]
yy1a (107594811): transcriptional repressor protein YY1-like [K09201]
107549105: uncharacterized protein LOC107549105 isoform X1 [K09390]
107580993: transcription factor E2F6-like [K09390]
107567559: forkhead box protein K2-like [K09404]
107570476: forkhead box protein K2-like isoform X1 [K09404]
107581713: forkhead box protein K1-like isoform X1 [K09404]
107591813: forkhead box protein K1-like [K09404]
foxk2a (107598627): forkhead box protein K2-like [K09404]
107601558: forkhead box protein K2-like [K09404]
107554662: UDP-N-acetylglucosamine--peptide N-acetylglucosaminyltransferase 110 kDa subunit isoform X1 [K09667; EC 2.4.1.255]
107567359: UDP-N-acetylglucosamine--peptide N-acetylglucosaminyltransferase 110 kDa subunit-like [K09667; EC 2.4.1.255]
kdm2ba (107550974): lysine-specific demethylase 2B-like isoform X1 [K10276; EC 1.14.11.27]
kdm2aa (107551394): lysine-specific demethylase 2A-like isoform X1 [K10276; EC 1.14.11.27]
kdm2b (107554421): lysine-specific demethylase 2B [K10276; EC 1.14.11.27]
107556790: lysine-specific demethylase 2A-like [K10276; EC 1.14.11.27]
107557667: lysine-specific demethylase 2A-like [K10276; EC 1.14.11.27]
107558119: lysine-specific demethylase 2B-like [K10276; EC 1.14.11.27]
107588325: lysine-specific demethylase 2A-like [K10276; EC 1.14.11.27]
kdm2bb (107602054): lysine-specific demethylase 2B-like isoform X1 [K10276; EC 1.14.11.27]
rnf2 (107564705): E3 ubiquitin-protein ligase RING2 isoform X1 [K10695; EC 2.3.2.27]
107564720: E3 ubiquitin-protein ligase RING2-like [K10695; EC 2.3.2.27]
107567817: E3 ubiquitin-protein ligase RING2-A-like [K10695; EC 2.3.2.27]
107578123: E3 ubiquitin-protein ligase RING2-A-like [K10695; EC 2.3.2.27]
107589914: E3 ubiquitin-protein ligase RING2-like [K10695; EC 2.3.2.27]
107562083: histone-binding protein RBBP7 [K10752]
107568807: histone-binding protein RBBP4 [K10752]
107584269: histone-binding protein RBBP4-like isoform X1 [K10752]
107602791: histone-binding protein RBBP7-like isoform X1 [K10752]
107549206: histone-lysine N-methyltransferase EZH2 isoform X1 [K11430; EC 2.1.1.356]
107595131: LOW QUALITY PROTEIN: histone-lysine N-methyltransferase EZH2-like [K11430; EC 2.1.1.356]
cbx2 (107571836): chromobox protein homolog 2-like [K11451]
107601561: chromobox protein homolog 2-like [K11451]
107553295: E3 SUMO-protein ligase CBX4-like [K11452; EC 2.3.2.-]
107559247: E3 SUMO-protein ligase CBX4-like [K11452; EC 2.3.2.-]
107562304: E3 SUMO-protein ligase CBX4-like [K11452; EC 2.3.2.-]
cbx4 (107591927): E3 SUMO-protein ligase CBX4 isoform X1 [K11452; EC 2.3.2.-]
107554058: chromobox protein homolog 7-like [K11454]
107583303: chromo domain-containing protein cec-1-like [K11454]
107584093: chromobox protein homolog 7-like isoform X1 [K11454]
cbx7a (107602332): chromobox protein homolog 8-like isoform X1 [K11454]
107553294: chromobox protein homolog 8-like [K11455]
cbx8a (107559248): chromobox protein homolog 8-like [K11455]
107578989: chromobox protein homolog 8-like isoform X1 [K11455]
cbx8b (107591932): chromobox protein homolog 8-like [K11455]
107601979: chromobox protein homolog 8-like [K11455]
phc1 (107552845): polyhomeotic-like protein 1 [K11456]
107587786: polyhomeotic-like protein 1 [K11456]
107549300: polyhomeotic-like protein 2 [K11457]
107569800: polyhomeotic-like protein 2 [K11457]
107591107: polyhomeotic-like protein 2 isoform X1 [K11457]
107557539: polyhomeotic-like protein 3 isoform X1 [K11458]
107591347: polyhomeotic-like protein 3 isoform X1 [K11458]
107549204: polycomb complex protein BMI-1-A isoform X1 [K11459]
bmi1b (107585379): polycomb complex protein BMI-1-B [K11459]
107589825: polycomb complex protein BMI-1-B-like isoform X1 [K11459]
107595126: polycomb complex protein BMI-1-A-like isoform X1 [K11459]
107556091: polycomb protein SCMH1-like isoform X1 [K11461]
107588498: polycomb protein SCMH1-like isoform X1 [K11461]
eed (107551101): polycomb protein EED [K11462]
107575959: polycomb protein eed-like [K11462]
107553303: polycomb protein suz12-B [K11463]
suz12a (107590398): polycomb protein suz12-A [K11463]
suz12b (107591916): polycomb protein suz12-B-like [K11463]
107601261: polycomb protein suz12-A-like isoform X1 [K11463]
107550144: sex comb on midleg-like protein 2 [K11465]
107556262: polycomb protein SCMH1-like [K11465]
107564407: polycomb protein SCMH1-like [K11465]
107582052: sex comb on midleg-like protein 2 isoform X1 [K11465]
107592148: PHD finger protein 1-like isoform X1 [K11467]
107592451: PHD finger protein 1-like [K11467]
107582405: YY1-associated factor 2-like [K11468]
107587149: YY1-associated factor 2-like [K11468]
107551502: RING1 and YY1-binding protein A-like [K11469]
rybpa (107568051): RING1 and YY1-binding protein A [K11469]
107584476: RING1 and YY1-binding protein B-like [K11469]
107599415: RING1 and YY1-binding protein B [K11469]
107585366: polycomb group RING finger protein 6-like isoform X1 [K11470]
107588739: polycomb group RING finger protein 6-like isoform X1 [K11470]
asxl1 (107570968): putative Polycomb group protein ASXL1 isoform X1 [K11471]
107586510: putative Polycomb group protein ASXL1 isoform X1 [K11471]
asxl2 (107594699): putative Polycomb group protein ASXL2 isoform X1 [K11471]
107600867: LOW QUALITY PROTEIN: putative Polycomb group protein ASXL2 [K11471]
107568290: protein Jumonji-like isoform X1 [K11478]
107593646: protein Jumonji-like isoform X1 [K11478]
107595576: protein Jumonji-like [K11478]
jarid2 (107598204): protein Jumonji [K11478]
aurkb (107576034): aurora kinase B-like [K11479; EC 2.7.11.1]
107568093: metal-response element-binding transcription factor 2-like isoform X1 [K11485]
mtf2 (107588889): metal-response element-binding transcription factor 2 isoform X1 [K11485]
107557185: PHD finger protein 19-like [K11486]
107599052: PHD finger protein 19-like [K11486]
pcgf1 (107555639): polycomb group RING finger protein 1 isoform X1 [K11487]
107589114: polycomb group RING finger protein 1 isoform X1 [K11487]
107562381: polycomb group RING finger protein 3 [K11488]
107587068: polycomb group RING finger protein 3-like [K11488]
107553461: polycomb group RING finger protein 5-A-like isoform X1 [K11489]
pcgf5a (107583544): polycomb group RING finger protein 5-A [K11489]
pcgf5b (107584148): polycomb group RING finger protein 5-B [K11489]
107594155: polycomb group RING finger protein 5-B-like [K11489]
107550827: chromobox protein homolog 3-like [K11586]
107592008: chromobox protein homolog 3-like [K11586]
107596654: chromobox protein homolog 3-like [K11586]
107602402: chromobox protein homolog 3-like [K11586]
dcaf7 (107570751): DDB1- and CUL4-associated factor 7 isoform X1 [K11805]
107583090: DDB1- and CUL4-associated factor 7-like [K11805]
107568401: ubiquitin carboxyl-terminal hydrolase 7 [K11838; EC 3.4.19.12]
usp7 (107590601): ubiquitin carboxyl-terminal hydrolase 7 [K11838; EC 3.4.19.12]
107552817: ubiquitin carboxyl-terminal hydrolase 45-like [K11844; EC 3.4.19.12]
107577597: ubiquitin carboxyl-terminal hydrolase 16-like [K11844; EC 3.4.19.12]
usp16 (107585740): ubiquitin carboxyl-terminal hydrolase 16 [K11844; EC 3.4.19.12]
107587766: ubiquitin carboxyl-terminal hydrolase 45-like [K11844; EC 3.4.19.12]
107593696: testis-expressed sequence 10 protein homolog [K14827]
107556935: WD repeat-containing protein 5 [K14963]
107573465: WD repeat-containing protein 5 [K14963]
hcfc1b (107552212): host cell factor 1-like isoform X1 [K14966]
107563734: host cell factor 1-like [K14966]
107584911: host cell factor 1-like [K14966]
107599038: host cell factor 1-like isoform X1 [K14966]
ezh1 (107590376): histone-lysine N-methyltransferase EZH1-like [K17451; EC 2.1.1.356]
107601290: histone-lysine N-methyltransferase EZH1-like isoform X1 [K17451; EC 2.1.1.356]
aebp2 (107583936): zinc finger protein AEBP2 isoform X1 [K17452]
107590549: zinc finger protein AEBP2-like [K17452]
auts2a (107548872): autism susceptibility gene 2 protein isoform X1 [K23214]
107555116: autism susceptibility gene 2 protein-like [K23214]
auts2b (107586267): autism susceptibility gene 2 protein-like isoform X1 [K23214]
107597539: autism susceptibility gene 2 protein-like [K23214]
107586940: BCL-6 corepressor-like isoform X1 [K23215]
bcor (107593046): BCL-6 corepressor-like isoform X1 [K23215]
107574220: methyl-CpG-binding domain protein 5-like [K23219]
107574887: methyl-CpG-binding domain protein 5-like isoform X1 [K23219]
107557891: MAX gene-associated protein-like [K23399]
107586590: MAX gene-associated protein-like [K23399]
107589666: MAX gene-associated protein-like [K23399]
107560448: BCL-6 corepressor-like protein 1 [K26199]
107593216: BCL-6 corepressor-like protein 1 [K26199]
fbrs (107552766): autism susceptibility gene 2 protein-like isoform X1 [K26253]
107582750: autism susceptibility gene 2 protein-like isoform X1 [K26253]
107548913: autism susceptibility gene 2 protein-like [K26254]
107600129: autism susceptibility gene 2 protein-like isoform X1 [K26254]
107551379: ligand-dependent corepressor-like isoform X1 [K26260]
107588451: ligand-dependent corepressor-like [K26260]
sfmbt1 (107558900): scm-like with four MBT domains protein 1 [K26269]
sfmbt2 (107597021): scm-like with four MBT domains protein 2 isoform X1 [K26269]
107600298: scm-like with four MBT domains protein 1 [K26269]
mbd6 (107566411): methyl-CpG-binding domain protein 6 isoform X1 [K26585]
